flavonol biosynthesis

Organism: Arabidopsis halleri
Source: AhalleriCyc enzyme list, placed on PMN pathways by enzyme name (computationally predicted pathway/genome database)

Identifier: PWY-3101
Pathway class: Flavonol Biosynthesis
Linked pathways: (+)-dihydrokaempferol -> syringetin biosynthesis -> flavonoid biosynthesis
Evidence in the reference record: experimental
References: PMID 20357139

Summary (from the reference record of this pathway):
3 major flavonoids have been described from leaves of greenhouse grown Arabidopsis (ecotype Ws): (1) kaempferol-3-O-gentiobioside-7-rhamnoside, (2) kampferol 3-O-β-D-glucopyranoside-7-O-α-L-rhamnopyranoside and (3) kaempferol 3-O-α-L-rhamnopyranoside-7-O-α-L-rhmnopyranoside. The exact sequence of reactions is not known; here, one of the possibilities is given [PMID 10514319]. In seeds, quercetin is the primary flavonol and kaempferol is the main flavonol in whole flowers, discussed in [PMID 9112784].

Reactions in order:
1. (+)-dihydrokaempferol + NADPH + dioxygen => (+)-taxifolin + NADP+ + H2O (EC 1.14.13.21; RXN-525)
   enzyme: flavonoid 3'-monooxygenase, encoded by Ah1G00960, Ah4G36320, Ah5G33800, Ah6G08640
2. (+)-taxifolin + dioxygen + NADPH + H+ => (+)-dihydromyricetin + NADP+ + H2O (EC 1.14.13; RXN-13718)
   no enzyme is linked to this step in the database
3. (+)-dihydrokaempferol + 2 dioxygen + 2 NADPH + H+ => (+)-dihydromyricetin + 2 NADP+ + 2 H2O (EC 1.14.13.88; RXN-7782)
   no enzyme is linked to this step in the database
4. (+)-dihydromyricetin + 2-oxoglutarate + dioxygen => myricetin + succinate + CO2 + H2O (EC 1.14.20.6; RXN-8450)
   no enzyme is linked to this step in the database
   follows step 2
5. (+)-dihydrokaempferol + 2-oxoglutarate + dioxygen => kaempferol + succinate + CO2 + H2O + H+ (EC 1.14.11.23; RXN1F-93)
   enzyme: Flavonol synthase, encoded by Ah8G30840, Ah8G30860, Ah8G30870, Ah4G05730, Ah4G24190, Ah1G47200, Ah5G26540, Ah8G10060, Ah8G19110, Ah6G09450
6. kaempferol + NADPH + H+ + dioxygen => quercetin + NADP+ + H2O (EC 1.14.13.21; RXN-12510)
   no enzyme is linked to this step in the database
7. (+)-taxifolin + 2-oxoglutarate + dioxygen => quercetin + succinate + CO2 + H2O (EC 1.14.20.6; RXN-527)
   enzyme: Flavonol synthase, encoded by Ah8G30840, Ah8G30860, Ah8G30870, Ah4G05730, Ah4G24190, Ah1G47200, Ah5G26540, Ah8G10060, Ah8G19110, Ah6G09450
   follows step 1

Genes (14): Ah1G00960, Ah4G36320, Ah5G33800, Ah6G08640, Ah8G30840, Ah8G30860, Ah8G30870, Ah4G05730, Ah4G24190, Ah1G47200, Ah5G26540, Ah8G10060, Ah8G19110, Ah6G09450
